Putrescine biosynthesis via agmatine pathway in Serratia oryzae

Class: Amine and polyamine biosynthesis. Proteins placed by automatic annotation (unreviewed entries).

Sub-pathway: putrescine from agmatine
Step 1 of 1: agmatinase (EC 3.5.3.11). Genes: speB (BMI79_16855, A0A1S8CHS0)
  agmatine + H2O = urea + putrescine [RHEA:13929]
